Path2Models BMID000000141435: Inositol phosphate metabolism
Organism: Leishmania infantum JPCM5
15 reactions and 14 genes.
The model assigns no subsystems; reactions are grouped by the KEGG pathway of their KEGG reaction, so a group may be only a fragment of its pathway. Arrows are two-way because the pipeline did not curate directions.

1. D-glyceraldehyde-3-phosphate aldose-ketose-isomerase (MNXR5115_i), EC 5.3.1.1
   glycerone phosphate <=> D-glyceraldehyde 3-phosphate  (intracellular)
   Genes: LINJ_24_0870
   KEGG R01015

2. D-myo-Inositol 1,3,4,5-tetrakisphosphate 5-phosphohydrolase (MNXR3527_i), EC 3.1.3.56
   H2O + 1D-myo-inositol 1,3,4,5-tetrakisphosphate(8-) <=> 1D-myo-inositol 1,3,4-trisphosphate(6-) + phosphate  (intracellular)
   Genes: LINJ_11_1010
   KEGG R03430

3. 1D-myo-inositol-3-phosphate lyase (isomerizing) (MNXR60386_i), EC 5.5.1.4
   beta-D-glucose 6-phosphate(2-) <=> 1D-myo-inositol 3-phosphate(2-)  (intracellular)
   Genes: INO1 [LINJ_14_1450]
   KEGG R07324

4. 1D-myo-Inositol 3-phosphate phosphohydrolase (MNXR3546_i), EC 3.1.3.25
   H2O + 1D-myo-inositol 3-phosphate(2-) <=> myo-inositol + phosphate  (intracellular)
   Genes: LINJ_17_1510
   KEGG R01187

5. 1D-myo-Inositol 4-phosphate phosphohydrolase (MNXR3547_i), EC 3.1.3.25
   H2O + 1D-myo-inositol 4-phosphate(2-) <=> myo-inositol + phosphate  (intracellular)
   Genes: LINJ_17_1510
   KEGG R01186

6. 1D-myo-Inositol 1-phosphate phosphohydrolase (MNXR3542_i), EC 3.1.3.25
   H2O + 1D-myo-inositol 1-phosphate(2-) <=> myo-inositol + phosphate  (intracellular)
   Genes: LINJ_17_1510
   KEGG R01185

7. CDP-diacylglycerol:myo-inositol 3-phosphatidyltransferase (MNXR8432_i), EC 2.7.8.11
   H(+) + CMP + a 1-phosphatidyl-1D-myo-inositol <=> myo-inositol + a CDP-diacylglycerol  (intracellular)
   Genes: LINJ_26_2500
   KEGG R01802

8. ATP:1-phosphatidyl-1D-myo-inositol 3-phosphotransferase (MNXR57086_i), EC 2.7.1.137
   H(+) + 1-phosphatidyl-1D-myo-inositol 5-phosphate(3-) + ADP <=> ATP + a 1-phosphatidyl-1D-myo-inositol  (intracellular)
   Genes: LINJ_20_1140 or LINJ_24_2090 or LINJ_30_1840
   KEGG R03362

9. ATP:1-Phosphatidyl-1D-myo-inositol 4-phosphotransferase (MNXR8275_i), EC 2.7.1.67
   H(+) + 1-phosphatidyl-1D-myo-inositol 4-phosphate + ADP <=> ATP + a 1-phosphatidyl-1D-myo-inositol  (intracellular)
   Genes: LINJ_29_1550 or LINJ_34_3370
   KEGG R03361

10. 1-Phosphatidyl-1D-myo-inositol 3-phosphate 3-phosphohydrolase (MNXR37346_i), EC 3.1.3.-, 3.1.3.64
   H2O + 1-phosphatidyl-1D-myo-inositol 5-phosphate(3-) <=> a 1-phosphatidyl-1D-myo-inositol + phosphate  (intracellular)
   Genes: LINJ_20_1140 or LINJ_24_2090 or LINJ_30_1840
   KEGG R03363

11. ATP:1-phosphatidyl-1D-myo-inositol-4,5-bisphosphate 3-phosphotransferase (MNXR56705_i), EC 2.7.1.153
   H(+) + ADP + 1-phosphatidyl-1D-myo-inositol 3,4,5-trisphosphate <=> 1-phosphatidyl-1D-myo-inositol 3,4-bisphosphate + ATP  (intracellular)
   Genes: LINJ_14_0020
   KEGG R04545

12. Phosphatidyl-myo-inositol-4,5-bisphosphate 4-phosphohydrolase (MNXR16956_i), EC 3.1.3.36, 3.1.3.64
   H2O + 1-phosphatidyl-1D-myo-inositol 3,4-bisphosphate <=> 1-phosphatidyl-1D-myo-inositol 4-phosphate + phosphate  (intracellular)
   Genes: LINJ_15_1210
   KEGG R04404, R06875

13. ATP:1-phosphatidyl-1D-myo-inositol-4-phosphate 5-phosphotransferase (MNXR16287_i), EC 2.7.1.154, 2.7.1.68
   H(+) + 1-phosphatidyl-1D-myo-inositol 3,4-bisphosphate + ADP <=> 1-phosphatidyl-1D-myo-inositol 4-phosphate + ATP  (intracellular)
   Genes: LINJ_15_1210
   KEGG R03469, R05795

14. 1-Phosphatidyl-1D-myo-inositol-4,5-bisphosphate inositoltrisphosphohydrolase (MNXR54751_i), EC 3.1.4.11
   H2O + 1-phosphatidyl-1D-myo-inositol 3,4-bisphosphate <=> H(+) + 1D-myo-inositol 1,4,5-trisphosphate + 1,2-diacyl-sn-glycerol  (intracellular)
   Genes: LINJ_22_1530 or LINJ_30_2970
   KEGG R03435

15. D-myo-Inositol-1,4,5-trisphosphate 5-phosphohydrolase (MNXR3537_i), EC 3.1.3.56
   H2O + 1D-myo-inositol 1,4,5-trisphosphate <=> 1D-myo-inositol 1,4-bisphosphate(4-) + phosphate  (intracellular)
   Genes: LINJ_11_1010
   KEGG R03394